Organism: Yersinia canariae. Proteins placed by automatic annotation (unreviewed entries).

Sub-pathway: isocitrate from oxaloacetate
Step 1 of 2: citrate synthase (unknown stereospecificity) (EC 2.3.3.16); citrate (Si)-synthase (EC 2.3.3.1). Genes: F0T03_15370 (A0A857F1L1)
  oxaloacetate + acetyl-CoA + H2O = citrate + CoA + H(+) [RHEA:16845]
Step 2 of 2: aconitate hydratase (EC 4.2.1.3). Genes: acnA (F0T03_11180, A0A857F1N5)
  citrate = D-threo-isocitrate [RHEA:10336]
Step 2 of 2: aconitate hydratase (EC 4.2.1.3); 2-methylisocitrate dehydratase (EC 4.2.1.99). Genes: acnB (F0T03_04115, A0A857EX78)
  citrate = D-threo-isocitrate [RHEA:10336]
  (2S,3R)-3-hydroxybutane-1,2,3-tricarboxylate = 2-methyl-cis-aconitate + H2O [RHEA:17941]

Sub-pathway: succinate from succinyl-CoA (ligase route)
Step 1 of 1: succinate--CoA ligase (ADP-forming) (EC 6.2.1.5); succinate--CoA ligase (GDP-forming) (EC 6.2.1.4). Genes: sucD (F0T03_15330, A0A857F139), sucC (F0T03_15335, A0A857F2G4)
  succinate + ATP + CoA = succinyl-CoA + ADP + phosphate [RHEA:17661]
  GTP + succinate + CoA = succinyl-CoA + GDP + phosphate [RHEA:22120]

Sub-pathway: fumarate from succinate (eukaryal route)
Step 1 of 1: succinate dehydrogenase (EC 1.3.5.1). Genes: sdhA (F0T03_15355, A0A857F128)
  a quinone + succinate = fumarate + a quinol [RHEA:40523]

Sub-pathway: (S)-malate from fumarate
Step 1 of 1: fumarate hydratase (EC 4.2.1.2). Genes: fumC (F0T03_10930, A0A857F063)
  (S)-malate = fumarate + H2O [RHEA:12460]

Not placed at a step:
Other members. Genes: sdhD (F0T03_15360, A0A857F1N6)

Pathway: tricarboxylic acid cycle (carbohydrate metabolism) in Yersinia canariae.
